Pinene, camphor and geraniol degradation - Heliomicrobium modesticaldum
KEGG pathway hmo00907
Organism: Heliomicrobium modesticaldum (Prokaryotes > Bacteria > Clostridia > Heliomicrobium)
Derived from the reference map by orthology, which does not show that the pathway is active here.
Class: Metabolism > Metabolism of terpenoids and polyketides

[Reactions]
* 7-Methyl-3-oxo-6-octenoyl-CoA => 5-Methylhex-4-enoyl-CoA. 7-Methyl-3-oxo-6-octenoyl-CoA + CoA <=> 5-Methylhex-4-enoyl-CoA + Acetyl-CoA (R08091, EC 2.3.1.16). Catalysed by acetyl-CoA acyltransferase: HM1_0072.
* 5-Methyl-3-oxo-4-hexenoyl-CoA => 3-Methylcrotonyl-CoA. 5-Methyl-3-oxo-4-hexenoyl-CoA + CoA <=> 3-Methylcrotonyl-CoA + Acetyl-CoA (R08095, EC 2.3.1.16). Catalysed by acetyl-CoA acyltransferase: HM1_0072.
